Mismatch repair - Adelges cooleyi (spruce gall adelgid)
KEGG pathway acoo03430
Organism: Adelges cooleyi (spruce gall adelgid) (Eukaryotes > Animals > Insects > other Insecta)
The steps and any description are KEGG's general ones. This genome's genes are matched to them by orthology.
Class: Genetic Information Processing > Replication and repair

Genes
- PolD1 (126847249): DNA polymerase delta catalytic subunit [K02327; EC 2.7.7.7]
- PolD2 (126841453): DNA polymerase delta subunit 2 [K02328]
- mtSSB (126842004): single-stranded DNA-binding protein, mitochondrial [K03111]
- PCNA (126840422): proliferating cell nuclear antigen [K04802]
- RpA-70 (126833195): replication protein A 70 kDa DNA-binding subunit [K07466]
- 126840958: replication protein A 70 kDa DNA-binding subunit-like isoform X1 [K07466]
- Mlh1 (126833945): DNA mismatch repair protein Mlh1 [K08734]
- spel1 (126847084): DNA mismatch repair protein Msh2 isoform X1 [K08735]
- Msh6 (126844871): DNA mismatch repair protein Msh6 [K08737]
- RPA2 (126843041): replication protein A 32 kDa subunit-B [K10739]
- 126839039: uncharacterized protein LOC126839039 [K10740]
- 126839230: uncharacterized protein LOC126839230 isoform X1 [K10740]
- tos (126839394): exonuclease 1 [K10746; EC 3.1.-.-]
- DNAlig1 (126838566): DNA ligase 1 [K10747; EC 6.5.1.1, 6.5.1.6, 6.5.1.7]
- Gnf1 (126842777): replication factor C subunit 1 [K10754]
- RfC4 (126838480): replication factor C subunit 2 [K10755]
- 126842388: replication factor C subunit 4 [K10755]
- RfC3 (126838399): replication factor C subunit 5 [K10756]
- RfC38 (126843265): replication factor C subunit 3 [K10756]
- Pms2 (126836233): mismatch repair endonuclease PMS2 [K10858]
